# Viral life cycle - HIV-1 - Cardiocondyla obscurior
KEGG pathway cobs03250
Organism: Cardiocondyla obscurior (Eukaryotes > Animals > Insects > Hymenoptera)
Derived from the reference map by orthology, which does not show that the pathway is active here.
Only part of this genome's gene assignments is listed here.
Class: Genetic Information Processing > Information processing in viruses

[Interactions and regulation (reference wiring, genes placed by orthology)]
  Hrs binds Tsg101.
  Tnpo-sr binds Cpsf6.
  Cpsf6 binds Tnpo-sr.
  Ran binds Emb.
  Cdk9 phosphorylates Nelf-a/Nelf-b/Th1 and Spt4/Spt5.

[Genes]
  139106620: furin [K01349; EC 3.4.21.75]
  Cdk9 (139113866): cyclin-dependent kinase 9 [K02211; EC 2.7.11.22, 2.7.11.23]
  139112225: E1A/CREB-binding protein [K04498; EC 2.3.1.48]
  139101661: histone acetyltransferase [K06062; EC 2.3.1.48]
  Kat2a (139107614): histone acetyltransferase [K06062; EC 2.3.1.48]
  Ran (139102919): GTP-binding nuclear protein Ran [K07936]
  139112326: peptidyl-prolyl cis-trans isomerase NIMA-interacting 1 [K09578; EC 5.2.1.8]
  Snr1 (139112537): SWI/SNF-related matrix-associated actin-dependent regulator of chromatin subfamily B member 1 [K11648]
  139113940: E3 SUMO-protein ligase RanBP2 [K12172; EC 2.3.2.-]
  Hrs (139102682): hepatocyte growth factor-regulated tyrosine kinase substrate [K12182]
  Tsg101 (139107094): ESCRT-I complex subunit TSG101 [K12183]
  Vps20 (139103441): charged multivesicular body protein 6 [K12195]
  Vps4 (139110650): vacuolar protein-sorting-associated protein 4 [K12196]
  Alix (139106982): programmed cell death 6-interacting protein [K12200]
  Emb (139112292): exportin-1 [K14290]
  139106121: nuclear pore complex protein Nup153 [K14296]
  Cpsf6 (139107441): cleavage and polyadenylation specificity factor subunit 6/7 [K14398]
  Spt4 (139103550): transcription elongation factor SPT4 [K15171]
  Spt5 (139104840): transcription elongation factor SPT5 [K15172]
  Nelf-a (139109724): negative elongation factor A [K15179]
  Nelf-b (139103119): negative elongation factor B [K15180]
  Th1 (139105765): negative elongation factor C/D [K15181]
  Su(tpl) (139110095): RNA polymerase II elongation factor ELL [K15183]
  Ear (139103643): YEATS domain-containing protein 1/3 [K15187]
  139111925: cyclin T [K15188]
  Tnpo-sr (139104131): transportin-3 [K15436]
  Bicd (139106170): protein bicaudal D [K18739]
  Jasper (139109054): PC4 and SFRS1-interacting protein [K25057]
